A KEGG organism pathway
Organism: Bos mutus (wild yak) (Eukaryotes > Animals > Mammals > Artiodactyla)
Derived from the reference map by orthology, which does not show that the pathway is active here.

## Interactions and regulation (reference wiring, genes placed by orthology)
- Key: -> activation, -| inhibition, => induced expression, =| repressed expression, --- binding, -+- dissociation, ..> indirect effect, -/- lost interaction, ... state change.
- Triiodothyronine -| PRKAA1 group (PRKAA1, PRKAA2, PRKAB2, PRKAB1, PRKAG1, PRKAG3, PRKAG2) (indirect effect)
- PRKAA1 group -| L-Noradrenaline (indirect effect)
- L-Noradrenaline -> ADRB3
- ADRB3 -> 102266153 [GNAS]/102286123 [GNAS]
- 102266153 [GNAS]/102286123 [GNAS] -> ADCY1 group (ADCY1, ADCY2, ADCY3, ADCY4, ADCY5, ADCY6, ADCY7, ADCY8, ADCY9, ADCY10)
- ADCY1 group -> 3',5'-Cyclic AMP
- 3',5'-Cyclic AMP -> PRKACB/PRKACA
- PRKACB/PRKACA -> PLIN1; LIPE; CREB1 group (CREB1, CREB3L2, CREB3L1, CREB3L3, CREB3, CREB3L4, CREB5); KDM3A/KDM3B; MAP3K5 (phosphorylation)
- MAP3K5 -> MAP2K3 (phosphorylation)
- MAP2K3 -> MAPK13 group (MAPK13, MAPK14, MAPK12, MAPK11) (phosphorylation)
- MAPK13 group -> PPARGC1A; ATF2 (phosphorylation)
- PPARGC1A => UCP1
- ATF2 => PPARGC1A; FGF21; ZNF516; UCP1
- ZNF516 --- KDM1A
- KDM3A/KDM3B --- SMARCA4 group (SMARCA4, SMARCA2, SMARCB1, SMARCC2, SMARCC1, SMARCD3, SMARCD1, SMARCD2, SMARCE1, ACTG1, ACTB, ACTL6A, ACTL6B, ARID1A, ARID1B, DPF3, DPF1); PPARG
- KDM3A/KDM3B => UCP1
- SMARCA4 group --- PPARG
- CREB1 group => ZNF516; UCP1
- PLIN1 ..> LIPE
- Anandamide -> CNR1
- CNR1 -| ADCY1 group
- 2-Arachidonoylglycerol -> CNR1
- PRDM16 --- ZNF516; KDM1A
- Nicotine -| PRKAA1 group (indirect effect)
- Estradiol-17beta -| PRKAA1 group (indirect effect)
- GCG -| PRKAA1 group (indirect effect)
- BMP8B/BMP8A -| PRKAA1 group (indirect effect)
- Fatty acid -> UCP1
- FGF21 -> FGFR1
- FGFR1 -> FRS2
- FRS2 -> GRB2
- GRB2 -> SOS2/SOS1
- SOS2/SOS1 -> HRAS group (HRAS, KRAS, NRAS, 102278591 [HRAS])
- HRAS group -> RPS6KA6 group (RPS6KA6, RPS6KA1, RPS6KA3, RPS6KA2) (indirect effect)
- RPS6KA6 group -| TSC1/TSC2 (phosphorylation)
- TSC1/TSC2 -| RHEB/102267219 [RHEB]
- RHEB/102267219 [RHEB] -> RPTOR; MTOR; MLST8
- MTOR --- MLST8
- MTOR -> RPS6KB2/RPS6KB1 (phosphorylation)
- RPS6KB2/RPS6KB1 -> RPS6 (phosphorylation)
- RPS6 => UCP1; FGF21
- RPTOR --- MTOR
- KLB --- FGFR1
- NPR1 -> 3',5'-Cyclic GMP
- 3',5'-Cyclic GMP -> PRKG1/PRKG2/102270503 [PRKG2]
- PRKG1/PRKG2/102270503 [PRKG2] -> PLIN1; LIPE; MAPK13 group (phosphorylation)
- AKT1S1 -| RPTOR; MTOR

## Genes
- SDHA (102278228): succinate dehydrogenase [ubiquinone] flavoprotein subunit, mitochondrial isoform X1 [K00234; EC 1.3.5.1]
- SDHB (102274978): succinate dehydrogenase [ubiquinone] iron-sulfur subunit, mitochondrial isoform X1 [K00235; EC 1.3.5.1]
- SDHC (102277085): succinate dehydrogenase cytochrome b560 subunit, mitochondrial [K00236]
- SDHD (102281830): succinate dehydrogenase [ubiquinone] cytochrome b small subunit, mitochondrial isoform X1 [K00237]
- UQCRFS1 (102283287): cytochrome b-c1 complex subunit Rieske, mitochondrial [K00411; EC 7.1.1.8]
- CYTB (22161778): cytochrome b [K00412]
- CYC1 (102270480): cytochrome c1, heme protein, mitochondrial [K00413]
- UQCRC1 (102272636): cytochrome b-c1 complex subunit 1, mitochondrial [K00414]
- UQCRC2 (102281629): cytochrome b-c1 complex subunit 2, mitochondrial [K00415]
- UQCRH (102282170): cytochrome b-c1 complex subunit 6, mitochondrial isoform X1 [K00416]
- UQCRB (102283409): cytochrome b-c1 complex subunit 7 isoform X1 [K00417]
- UQCRQ (102271679): cytochrome b-c1 complex subunit 8 [K00418]
- UQCR10 (102270524): cytochrome b-c1 complex subunit 9 isoform X1 [K00419]
- UQCR11 (102273579): cytochrome b-c1 complex subunit 10 [K00420]
- MGLL (102286342): monoglyceride lipase [K01054; EC 3.1.1.23]
- ACSL5 (102273197): acyl-CoA synthetase long-chain family member 5 [K01897; EC 6.2.1.3]
- ACSL4 (102275073): acyl-CoA synthetase long-chain family member 4 [K01897; EC 6.2.1.3]
- ACSL6 (102276039): acyl-CoA synthetase long-chain family member 6 [K01897; EC 6.2.1.3]
- ACSL3 (102285379): acyl-CoA synthetase long-chain family member 3 [K01897; EC 6.2.1.3]
- ACSL1 (102287851): acyl-CoA synthetase long-chain family member 1 [K01897; EC 6.2.1.3]
- ATP8 (22161770): ATP synthase F0 subunit 8 [K02125]
- ATP6 (22161771): ATP synthase F0 subunit 6 [K02126]
- ATP5PB (102287079): ATP synthase F(0) complex subunit B1, mitochondrial [K02127]
- ATP5MC2 (102265342): ATP synthase F(0) complex subunit C2, mitochondrial [K02128]
- 102266899: F-type H+-transporting ATPase subunit c [K02128]
- ATP5MC1 (102272523): ATP synthase F(0) complex subunit C1, mitochondrial [K02128]
- ATP5MC3 (102284908): ATP synthase F(0) complex subunit C3, mitochondrial [K02128]
- ATP5ME (102283353): ATP synthase subunit e, mitochondrial [K02129]
- 102279614: F-type H+-transporting ATPase subunit f [K02130]
- ATP5MF (102281695): ATP synthase subunit f, mitochondrial [K02130]
- ATP5PF (102276478): ATP synthase-coupling factor 6, mitochondrial isoform X1 [K02131]
- ATP5F1A (102276545): ATP synthase subunit alpha, mitochondrial [K02132]
- ATP5F1B (102281283): ATP synthase subunit beta, mitochondrial [K02133; EC 7.1.2.2]
- ATP5F1D (102278585): ATP synthase subunit delta, mitochondrial [K02134]
- 102283527: F-type H+-transporting ATPase subunit epsilon [K02135]
- ATP5F1E (106701624): ATP synthase subunit epsilon, mitochondrial [K02135]
- ATP5F1C (102272177): ATP synthase subunit gamma, mitochondrial isoform X1 [K02136]
- ATP5PO (102277102): ATP synthase subunit O, mitochondrial [K02137]
- ATP5PD (102283543): ATP synthase subunit d, mitochondrial [K02138]
- ATP5MG (102271531): ATP synthase subunit g, mitochondrial [K02140]
- 102281001: F-type H+-transporting ATPase subunit g [K02140]
- 102267288: cytochrome c oxidase subunit 1-like [K02256; EC 7.1.1.9]
- 102278784: cytochrome c oxidase subunit 1-like [K02256; EC 7.1.1.9]
- COX1 (22161768): cytochrome c oxidase subunit I [K02256; EC 7.1.1.9]
- COX10 (102286422): protoheme IX farnesyltransferase, mitochondrial [K02257; EC 2.5.1.141]
- COX11 (102279379): cytochrome c oxidase assembly protein COX11, mitochondrial [K02258]
- COX15 (102284305): heme A synthase COX15 isoform X2 [K02259; EC 1.17.99.9]
- COX17 (102276020): cytochrome c oxidase copper chaperone [K02260]
- COX2 (22161769): cytochrome c oxidase subunit II [K02261]
- COX3 (22161772): cytochrome c oxidase subunit III [K02262]
- COX4I1 (102273691): cytochrome c oxidase subunit 4 isoform 1, mitochondrial [K02263]
- COX4I2 (102278005): cytochrome c oxidase subunit 4 isoform 2, mitochondrial isoform X1 [K02263]
- 106701007: cytochrome c oxidase subunit 4 isoform 1, mitochondrial-like [K02263]
- 102274326: cytochrome c oxidase subunit 5A, mitochondrial-like [K02264]
- COX5A (102279149): cytochrome c oxidase subunit 5A, mitochondrial [K02264]
- 102264524: cytochrome c oxidase subunit 5B, mitochondrial-like [K02265]
- COX5B (102286844): cytochrome c oxidase subunit 5B, mitochondrial [K02265]
- COX6A1 (102266923): cytochrome c oxidase subunit 6A1, mitochondrial [K02266]
- COX6A2 (102269681): cytochrome c oxidase subunit 6A2, mitochondrial [K02266]
- 102270387: cytochrome c oxidase subunit 6b [K02267]
- COX6B1 (102275847): cytochrome c oxidase subunit 6B1 [K02267]
- COX6B2 (102286900): cytochrome c oxidase subunit 6B2 [K02267]
- COX6C (102269295): cytochrome c oxidase subunit 6C [K02268]
- 102273168: cytochrome c oxidase subunit 7a [K02270]
- COX7A2 (102278351): cytochrome c oxidase subunit 7A2, mitochondrial [K02270]
- COX7A1 (102282043): cytochrome c oxidase subunit 7A1, mitochondrial [K02270]
- COX7A2L (102286307): cytochrome c oxidase subunit 7A2-like, mitochondrial [K02270]
- COX7B2 (102265796): cytochrome c oxidase subunit 7B2, mitochondrial [K02271]
- COX7B (102277731): cytochrome c oxidase subunit 7B, mitochondrial [K02271]
- COX7C (102264900): cytochrome c oxidase subunit 7C, mitochondrial [K02272]
- 102266263: cytochrome c oxidase subunit 7C, mitochondrial [K02272]
- 102267680: cytochrome c oxidase subunit 7c [K02272]
- 102270649: cytochrome c oxidase subunit 7c [K02272]
- 102282881: cytochrome c oxidase subunit 7c [K02272]
- 102284257: cytochrome c oxidase subunit 7c [K02272]
- 102285770: uncharacterized LOC102285770 [K02272]
- 102288051: cytochrome c oxidase subunit 7c [K02272]
- 106700981: cytochrome c oxidase subunit 7c [K02272]
- COX8A (102279352): cytochrome c oxidase subunit 8A, mitochondrial [K02273]
- HRAS (102277011): GTPase HRas isoform X1 [K02833]
- 102278591: GTPase HRas [K02833]
- RPS6 (102278820): small ribosomal subunit protein eS6 [K02991]
- SOS2 (102277585): son of sevenless homolog 2 [K03099]
- SOS1 (102286943): son of sevenless homolog 1 isoform X1 [K03099]
- ND1 (22161779): NADH dehydrogenase subunit 1 [K03878; EC 7.1.1.2]
- ND2 (22161767): NADH dehydrogenase subunit 2 [K03879; EC 7.1.1.2]
- ND3 (22161773): NADH dehydrogenase subunit 3 [K03880; EC 7.1.1.2]
- ND4 (22161775): NADH dehydrogenase subunit 4 [K03881; EC 7.1.1.2]
- ND4L (22161774): NADH dehydrogenase subunit 4L [K03882; EC 7.1.1.2]
- ND5 (22161776): NADH dehydrogenase subunit 5 [K03883; EC 7.1.1.2]
- ND6 (22161777): NADH dehydrogenase subunit 6 [K03884; EC 7.1.1.2]
- NDUFS1 (102269675): LOW QUALITY PROTEIN: NADH-ubiquinone oxidoreductase 75 kDa subunit, mitochondrial [K03934; EC 7.1.1.2]
- NDUFS2 (102274147): NADH dehydrogenase [ubiquinone] iron-sulfur protein 2, mitochondrial isoform X1 [K03935; EC 7.1.1.2]
- NDUFS3 (102281347): NADH dehydrogenase [ubiquinone] iron-sulfur protein 3, mitochondrial [K03936; EC 7.1.1.2]
- NDUFS4 (102275372): NADH dehydrogenase [ubiquinone] iron-sulfur protein 4, mitochondrial isoform X2 [K03937]
- NDUFS5 (102282129): NADH dehydrogenase [ubiquinone] iron-sulfur protein 5 [K03938]
- NDUFS6 (106700772): NADH dehydrogenase [ubiquinone] iron-sulfur protein 6, mitochondrial [K03939]
- NDUFS7 (102277555): NADH dehydrogenase [ubiquinone] iron-sulfur protein 7, mitochondrial [K03940; EC 7.1.1.2]
- NDUFS8 (102286718): NADH dehydrogenase [ubiquinone] iron-sulfur protein 8, mitochondrial isoform X1 [K03941; EC 7.1.1.2]
- NDUFV1 (102272484): NADH dehydrogenase [ubiquinone] flavoprotein 1, mitochondrial [K03942; EC 7.1.1.2]
- NDUFV2 (102276453): NADH dehydrogenase [ubiquinone] flavoprotein 2, mitochondrial [K03943; EC 7.1.1.2]
- NDUFV3 (102285119): NADH dehydrogenase [ubiquinone] flavoprotein 3, mitochondrial isoform X2 [K03944]
- NDUFA1 (102279499): NADH dehydrogenase [ubiquinone] 1 alpha subcomplex subunit 1 [K03945]
- 102287341: NADH dehydrogenase [ubiquinone] 1 alpha subcomplex subunit 1-like [K03945]
- NDUFA2 (102285927): NADH dehydrogenase [ubiquinone] 1 alpha subcomplex subunit 2 [K03946]
- NDUFA3 (102287118): NADH:ubiquinone oxidoreductase subunit A3 [K03947]
- COXFA4 (102278208): cytochrome c oxidase subunit NDUFA4 [K03948]
- COXFA4L2 (102286782): NADH dehydrogenase [ubiquinone] 1 alpha subcomplex subunit 4-like 2 [K03948]
- 102278402: NADH dehydrogenase [ubiquinone] 1 alpha subcomplex subunit 5-like [K03949]
- NDUFA5 (102282910): NADH dehydrogenase [ubiquinone] 1 alpha subcomplex subunit 5 [K03949]
- NDUFA6 (102281197): NADH dehydrogenase [ubiquinone] 1 alpha subcomplex subunit 6 [K03950]
- NDUFA7 (102275104): NADH dehydrogenase [ubiquinone] 1 alpha subcomplex subunit 7 [K03951]
- NDUFA8 (102286379): NADH dehydrogenase [ubiquinone] 1 alpha subcomplex subunit 8 [K03952]
- NDUFA9 (102270113): NADH dehydrogenase [ubiquinone] 1 alpha subcomplex subunit 9, mitochondrial [K03953]
- NDUFA10 (102271415): LOW QUALITY PROTEIN: NADH dehydrogenase [ubiquinone] 1 alpha subcomplex subunit 10, mitochondrial [K03954]
- 102269545: acyl carrier protein, mitochondrial-like [K03955]
- NDUFAB1 (102271332): acyl carrier protein, mitochondrial [K03955]
- NDUFA11 (102271827): NADH dehydrogenase [ubiquinone] 1 alpha subcomplex subunit 11 [K03956]
- NDUFB1 (102278125): NADH:ubiquinone oxidoreductase subunit B1 [K03957]
- NDUFB2 (102278908): NADH dehydrogenase [ubiquinone] 1 beta subcomplex subunit 2, mitochondrial [K03958]
- NDUFB3 (102283359): NADH dehydrogenase [ubiquinone] 1 beta subcomplex subunit 3 isoform X2 [K03959]
- 102270846: NADH dehydrogenase [ubiquinone] 1 beta subcomplex subunit 4 [K03960]
- NDUFB4 (102274842): NADH dehydrogenase [ubiquinone] 1 beta subcomplex subunit 4 [K03960]
- NDUFB5 (102277192): NADH dehydrogenase [ubiquinone] 1 beta subcomplex subunit 5, mitochondrial [K03961]
- NDUFB6 (102277839): NADH dehydrogenase [ubiquinone] 1 beta subcomplex subunit 6 [K03962]
- NDUFB7 (102279407): NADH dehydrogenase [ubiquinone] 1 beta subcomplex subunit 7 [K03963]
- 102270261: NADH dehydrogenase (ubiquinone) 1 beta subcomplex subunit 8 [K03964]
- NDUFB8 (102285299): NADH dehydrogenase [ubiquinone] 1 beta subcomplex subunit 8, mitochondrial [K03964]
- NDUFB9 (102287778): NADH dehydrogenase [ubiquinone] 1 beta subcomplex subunit 9 isoform X2 [K03965]
- NDUFB10 (102282668): NADH dehydrogenase [ubiquinone] 1 beta subcomplex subunit 10 [K03966]
- NDUFC1 (102278157): NADH dehydrogenase [ubiquinone] 1 subunit C1, mitochondrial [K03967]
- NDUFC2 (102277732): NADH dehydrogenase [ubiquinone] 1 subunit C2 [K03968]
- ADRB3 (102279772): beta-3 adrenergic receptor isoform X1 [K04143]
- CNR1 (102270153): cannabinoid receptor 1 [K04277]
- PRKACB (102269124): cAMP-dependent protein kinase catalytic subunit beta isoform X1 [K04345; EC 2.7.11.11]
- PRKACA (102281757): LOW QUALITY PROTEIN: cAMP-dependent protein kinase catalytic subunit alpha [K04345; EC 2.7.11.11]
- FGFR1 (102267776): fibroblast growth factor receptor 1 isoform X1 [K04362; EC 2.7.10.1]
- GRB2 (102286241): growth factor receptor-bound protein 2 [K04364]
- RPS6KA6 (102264559): ribosomal protein S6 kinase alpha-6 [K04373; EC 2.7.11.1]
- RPS6KA1 (102271527): ribosomal protein S6 kinase alpha-1 isoform X1 [K04373; EC 2.7.11.1]
- RPS6KA3 (102278237): ribosomal protein S6 kinase alpha-3 isoform X1 [K04373; EC 2.7.11.1]
- RPS6KA2 (102287576): ribosomal protein S6 kinase alpha-2 isoform X1 [K04373; EC 2.7.11.1]
- MAP3K5 (102276849): LOW QUALITY PROTEIN: mitogen-activated protein kinase kinase kinase 5 [K04426; EC 2.7.11.25]
- MAP2K3 (102267773): dual specificity mitogen-activated protein kinase kinase 3 [K04432; EC 2.7.12.2]
- MAPK13 (102271030): mitogen-activated protein kinase 13 isoform X1 [K04441; EC 2.7.11.24]
- MAPK14 (102271320): mitogen-activated protein kinase 14 isoform X1 [K04441; EC 2.7.11.24]
- MAPK12 (102285848): LOW QUALITY PROTEIN: mitogen-activated protein kinase 12 [K04441; EC 2.7.11.24]
- MAPK11 (106701244): mitogen-activated protein kinase 11 isoform X1 [K04441; EC 2.7.11.24]
- ATF2 (102283891): cyclic AMP-dependent transcription factor ATF-2 isoform X1 [K04450]
- 102266153: guanine nucleotide-binding protein G(s) subunit alpha isoforms XLas [K04632]
- 102286123: neuroendocrine secretory protein 55 [K04632]
- RPS6KB2 (102271079): ribosomal protein S6 kinase beta-2 isoform X1 [K04688; EC 2.7.11.1]
- RPS6KB1 (102285710): ribosomal protein S6 kinase beta-1 isoform X1 [K04688; EC 2.7.11.1]
- GCG (102265240): glucagon [K05259]
- ACTG1 (102285564): actin, cytoplasmic 2 [K05692]
- ACTB (102286048): LOW QUALITY PROTEIN: actin, cytoplasmic 1 [K05692]
- CREB1 (102281756): cyclic AMP-responsive element-binding protein 1 isoform X1 [K05870]
- LIPE (102266815): hormone-sensitive lipase isoform X2 [K07188; EC 3.1.1.79]
- PRKAA1 (102265959): 5'-AMP-activated protein kinase catalytic subunit alpha-1 isoform X1 [K07198; EC 2.7.11.31]
- PRKAA2 (102270414): 5'-AMP-activated protein kinase catalytic subunit alpha-2 [K07198; EC 2.7.11.31]
- PRKAB2 (102275377): 5'-AMP-activated protein kinase subunit beta-2 [K07199]
- PRKAB1 (102278235): 5'-AMP-activated protein kinase subunit beta-1 [K07199]
- PRKAG1 (102268424): 5'-AMP-activated protein kinase subunit gamma-1 [K07200]
- PRKAG3 (102276048): 5'-AMP-activated protein kinase subunit gamma-3 isoform X5 [K07200]
- PRKAG2 (102277941): 5'-AMP-activated protein kinase subunit gamma-2 isoform X1 [K07200]
- PPARGC1A (102275427): peroxisome proliferator-activated receptor gamma coactivator 1-alpha isoform X3 [K07202]
- MTOR (102281727): serine/threonine-protein kinase mTOR [K07203; EC 2.7.11.1]
- RPTOR (102285390): regulatory-associated protein of mTOR isoform X2 [K07204]
- TSC1 (102280709): hamartin isoform X1 [K07206]
- TSC2 (102267343): tuberin isoform X1 [K07207]
- 102267219: Ras homolog enriched in brain [K07208]
- RHEB (102277658): GTP-binding protein Rheb isoform X1 [K07208]
- PRKG1 (102279305): protein kinase, cGMP-dependent, type I [K07376; EC 2.7.11.12]
- KRAS (102286500): GTPase KRas isoform X1 [K07827]
- NRAS (102269203): GTPase NRas [K07828]
- ADCY1 (102267116): adenylate cyclase type 1 [K08041; EC 4.6.1.1]
- ADCY2 (102274117): adenylate cyclase type 2 [K08042; EC 4.6.1.1]
- ADCY3 (102282732): adenylate cyclase type 3 [K08043; EC 4.6.1.1]
- ADCY4 (102286168): LOW QUALITY PROTEIN: adenylate cyclase type 4 [K08044; EC 4.6.1.1]
- ADCY5 (102276460): adenylate cyclase type 5 [K08045; EC 4.6.1.1]
- ADCY6 (102265325): adenylate cyclase type 6 isoform X1 [K08046; EC 4.6.1.1]
- ADCY7 (102266966): adenylate cyclase type 7 isoform X1 [K08047; EC 4.6.1.1]
- ADCY8 (102272964): adenylate cyclase type 8 isoform X1 [K08048; EC 4.6.1.1]
- ADCY9 (102285642): adenylate cyclase type 9 isoform X1 [K08049; EC 4.6.1.1]
- MLST8 (102266601): target of rapamycin complex subunit LST8 isoform X1 [K08266]
- PPARG (102265537): peroxisome proliferator activated receptor gamma [K08530]
- CPT1A (102265568): carnitine palmitoyltransferase 1A [K08765; EC 2.3.1.21]
- CPT2 (102281690): carnitine palmitoyltransferase 2 [K08766; EC 2.3.1.21]
- PLIN1 (102285336): perilipin-1 [K08768]
- UCP1 (102274569): uncoupling protein 1 [K08769]
- NDUFAF3 (102276335): NADH dehydrogenase [ubiquinone] 1 alpha subcomplex assembly factor 3 [K09008]
- CREB5 (102275204): cyclic AMP-responsive element-binding protein 5 isoform X1 [K09047]
- CREB3L2 (102264680): cyclic AMP-responsive element-binding protein 3-like protein 2 isoform X2 [K09048]
- CREB3L1 (102268154): cyclic AMP-responsive element-binding protein 3-like protein 1 [K09048]
- CREB3L3 (102271999): cyclic AMP-responsive element-binding protein 3-like protein 3 isoform X1 [K09048]
- CREB3 (102277321): cyclic AMP-responsive element-binding protein 3 [K09048]
- CREB3L4 (102281505): cyclic AMP-responsive element-binding protein 3-like protein 4 isoform X1 [K09048]
- ADCY10 (102282921): adenylate cyclase 10, soluble [K11265; EC 4.6.1.1]
- ACTL6A (102275881): actin like 6A [K11340]
- NDUFB11 (102282284): NADH dehydrogenase [ubiquinone] 1 beta subcomplex subunit 11, mitochondrial [K11351]
- NDUFA12 (102281227): NADH dehydrogenase [ubiquinone] 1 alpha subcomplex subunit 12 [K11352]
- 102287792: NADH dehydrogenase [ubiquinone] 1 alpha subcomplex subunit 12 [K11352]
- NDUFA13 (102268230): NADH dehydrogenase [ubiquinone] 1 alpha subcomplex subunit 13 [K11353]
- SIRT6 (102272282): sirtuin 6 [K11416; EC 2.3.1.286]
- KDM1A (102287646): lysine demethylase 1A [K11450; EC 1.14.99.66]
- SMARCA4 (102278305): SWI/SNF related, matrix associated, actin dependent regulator of chromatin, subfamily a, member 4 [K11647; EC 5.6.2.-]
- SMARCA2 (102281271): SWI/SNF related, matrix associated, actin dependent regulator of chromatin, subfamily a, member 2 [K11647; EC 5.6.2.-]
- SMARCB1 (102277219): SWI/SNF related, matrix associated, actin dependent regulator of chromatin, subfamily b, member 1 [K11648]
- SMARCC2 (102284345): SWI/SNF related, matrix associated, actin dependent regulator of chromatin subfamily c member 2 [K11649]
- SMARCC1 (102286078): SWI/SNF related, matrix associated, actin dependent regulator of chromatin subfamily c member 1 [K11649]
- SMARCD3 (102265195): SWI/SNF related, matrix associated, actin dependent regulator of chromatin, subfamily d, member 3 [K11650]
- SMARCD1 (102266927): SWI/SNF related, matrix associated, actin dependent regulator of chromatin, subfamily d, member 1 [K11650]
- SMARCD2 (102272545): SWI/SNF related, matrix associated, actin dependent regulator of chromatin, subfamily d, member 2 [K11650]
- SMARCE1 (102277209): SWI/SNF related, matrix associated, actin dependent regulator of chromatin, subfamily e, member 1 [K11651]
- ACTL6B (102272555): actin like 6B [K11652]
- ARID1A (102271998): AT-rich interaction domain 1A [K11653]
- ARID1B (102283441): AT-rich interaction domain 1B [K11653]
- NPR1 (102279810): natriuretic peptide receptor 1 [K12323; EC 4.6.1.2]
- NPPA (102287668): natriuretic peptide A [K12334]
- NPPB (102287955): natriuretic peptides B isoform X1 [K12335]
- FRS2 (102284062): fibroblast growth factor receptor substrate 2 [K12461]
- SLC25A29 (102271341): solute carrier family 25 member 29 [K15109]
- SLC25A20 (102274825): solute carrier family 25 member 20 [K15109]
- KDM3A (102268445): lysine demethylase 3A [K15601; EC 1.14.11.65]
- KDM3B (102288360): lysine demethylase 3B [K15601; EC 1.14.11.65]
- AKT1S1 (102264796): proline-rich AKT1 substrate 1 isoform X1 [K16184]
- BMP8B (102283335): bone morphogenetic protein 8b [K16622]
- BMP8A (102283823): bone morphogenetic protein 8a [K16622]
- PNPLA2 (102280861): patatin like phospholipase domain containing 2 [K16816; EC 3.1.1.3]
- COX18 (102266258): mitochondrial inner membrane protein COX18 [K17797]
- NDUFAF1 (102279868): NADH dehydrogenase [ubiquinone] 1 alpha subcomplex assembly factor 1 [K18159]
- NDUFAF2 (102265564): NADH dehydrogenase [ubiquinone] 1 alpha subcomplex assembly factor 2 [K18160]
- NDUFAF4 (102274937): NADH dehydrogenase [ubiquinone] 1 alpha subcomplex assembly factor 4 [K18161]
- 102277944: NADH dehydrogenase [ubiquinone] 1 alpha subcomplex assembly factor 4 [K18161]
- NDUFAF5 (102275824): NADH dehydrogenase [ubiquinone] 1 alpha subcomplex assembly factor 5 [K18162; EC 2.1.1.-]
- NDUFAF6 (102285433): NADH dehydrogenase [ubiquinone] 1 alpha subcomplex assembly factor 6 [K18163]
- NDUFAF7 (102281242): NADH dehydrogenase [ubiquinone] 1 alpha subcomplex assembly factor 7 [K18164]
- COA1 (102279370): cytochrome c oxidase assembly factor 1 [K18173]
- COA3 (102275047): cytochrome c oxidase assembly factor 3, animal type [K18175]
- COA4 (102283861): cytochrome c oxidase assembly factor 4 [K18177]
- COA5 (102287206): cytochrome c oxidase assembly factor 5 [K18178]
- COA6 (102286498): cytochrome c oxidase assembly factor 6 [K18179]
- COA7 (102279269): cytochrome c oxidase assembly factor 7 [K18180]
- COX16 (102269677): cytochrome c oxidase assembly protein subunit 16 [K18182]
- COX19 (102265679): cytochrome c oxidase assembly protein subunit 19 [K18183]
- COX20 (102271041): cytochrome c oxidase assembly protein subunit 20 [K18184]
- PRKG2 (102269763): protein kinase, cGMP-dependent, type II [K19477; EC 2.7.11.12]
- 102270503: cGMP-dependent protein kinase 2-like [K19477; EC 2.7.11.12]
- CPT1B (102269192): carnitine palmitoyltransferase 1B [K19523; EC 2.3.1.21]
- CPT1C (102287746): carnitine palmitoyltransferase 1C [K19524; EC 2.3.1.21]
- DPF3 (102284138): double PHD fingers 3 [K22198]
- DPF1 (102288341): double PHD fingers 1 [K22198]
- KLB (102283960): klotho beta [K22404]
- PRDM16 (102282884): PR/SET domain 16 [K22410; EC 2.1.1.367]
- ZNF516 (102284293): zinc finger protein 516 [K22411]
- FGF21 (102282265): fibroblast growth factor 21 [K22429]
- NDUFAF8 (138992126): NADH dehydrogenase [ubiquinone] 1 alpha subcomplex assembly factor 8 [K24726]

This pathway is Thermogenesis - Bos mutus (wild yak).
KEGG pathway bom04714
Class: Organismal Systems > Environmental adaptation
